# Arginine and proline metabolism - Pollicipes pollicipes (gooseneck barnacle)
KEGG pathway ppoi00330
Organism: Pollicipes pollicipes (gooseneck barnacle) (Eukaryotes > Animals > other Arthropods > Crustaceans)
The steps and any description are KEGG's general ones. This genome's genes are matched to them by orthology.
Class: Metabolism > Amino acid metabolism

Proline metabolism (module M00972, complete in this genome):
Step 1: L-Ornithine <=> L-Glutamate 5-semialdehyde. L-Ornithine + 2-Oxoglutarate <=> L-Glutamate 5-semialdehyde + L-Glutamate (R00667, EC 2.6.1.13). Catalysed by ornithine--oxo-acid transaminase: 119099119.
Step 2: L-Glutamate 5-semialdehyde <=> (S)-1-Pyrroline-5-carboxylate. L-Glutamate 5-semialdehyde <=> (S)-1-Pyrroline-5-carboxylate + H2O (R03314). Non-enzymatic.
Step 3: (S)-1-Pyrroline-5-carboxylate <=> L-Proline. L-Proline + NAD+ <=> (S)-1-Pyrroline-5-carboxylate + NADH + H+ (R01248, EC 1.5.1.2). Catalysed by pyrroline-5-carboxylate reductase: 119091789, 119091808, 119095515, 119101435, 119108091, 119110360. Alternatively: L-Proline + NADP+ <=> (S)-1-Pyrroline-5-carboxylate + NADPH + H+ (R01251, EC 1.5.1.2). Catalysed by pyrroline-5-carboxylate reductase: 119091789, 119091808, 119095515, 119101435, 119108091, 119110360.
Step 4: L-Proline => (S)-1-Pyrroline-5-carboxylate. L-Proline + Quinone <=> (S)-1-Pyrroline-5-carboxylate + Hydroquinone (R01253, EC 1.5.5.2). Catalysed by proline dehydrogenase: slgA (119112059).

Proline biosynthesis, glutamate => proline (module M00015, complete in this genome):
Step 1: L-Glutamate => L-Glutamyl 5-phosphate. ATP + L-Glutamate <=> ADP + L-Glutamyl 5-phosphate (R00239, EC 2.7.2.11). Catalysed by delta-1-pyrroline-5-carboxylate synthetase: 119111799, 119112808.
Step 2: L-Glutamyl 5-phosphate => L-Glutamate 5-semialdehyde. L-Glutamate 5-semialdehyde + Orthophosphate + NADP+ <=> L-Glutamyl 5-phosphate + NADPH + H+ (R03313, EC 1.2.1.41). Catalysed by delta-1-pyrroline-5-carboxylate synthetase: 119111799, 119112808.
Step 3: L-Glutamate 5-semialdehyde <=> (S)-1-Pyrroline-5-carboxylate. L-Glutamate 5-semialdehyde <=> (S)-1-Pyrroline-5-carboxylate + H2O (R03314). Non-enzymatic.
Step 4: (S)-1-Pyrroline-5-carboxylate <=> L-Proline. Reaction R01251 (119091789, 119091808, 119095515, 119101435, 119108091, 119110360), as in step 3 of module M00972.

Polyamine biosynthesis, arginine => ornithine => putrescine (module M00134, complete in this genome):
Step 1: L-Arginine => L-Ornithine. L-Arginine + H2O <=> L-Ornithine + Urea (R00551, EC 3.5.3.1). Catalysed by arginase: 119093421, 119093858, 119093965.
Step 2: L-Ornithine => Putrescine. L-Ornithine <=> Putrescine + CO2 (R00670, EC 4.1.1.17). Catalysed by ornithine decarboxylase: 119106441.

GABA biosynthesis, eukaryotes, putrescine => GABA (module M00135, complete in this genome):
Step 1: Putrescine => N-Acetylputrescine. Reaction R01156. No gene is listed for this step.
Step 2: N-Acetylputrescine => N4-Acetylaminobutanal. N-Acetylputrescine + H2O + Oxygen <=> N4-Acetylaminobutanal + Ammonia + Hydrogen peroxide (R04025, EC 1.4.3.4). Catalysed by monoamine oxidase: 119113511, 119113951.
Step 3: N4-Acetylaminobutanal => 4-Acetamidobutanoate. N4-Acetylaminobutanal + NAD+ + H2O <=> 4-Acetamidobutanoate + NADH + H+ (R05050, EC 1.2.1.3). Catalysed by aldehyde dehydrogenase (NAD+): 119091713, 119113687, 119113735; aldehyde dehydrogenase family 9 member A1: 119110450, 119110456; aldehyde dehydrogenase family 7 member A1: Aldh7A1 (119109448).
Step 4: 4-Acetamidobutanoate => 4-Aminobutanoate. Reaction R01987. No gene is listed for this step.

Polyamine biosynthesis, arginine => agmatine => putrescine => spermidine (module M00133, partly present):
Step 1: L-Arginine => Agmatine. Reaction R00566. No gene is listed for this step.
Step 2: Agmatine => Putrescine. Reaction R01157. No gene is listed for this step.
Step 3: New starting compound: S-Adenosyl-L-methionine => S-Adenosylmethioninamine. S-Adenosyl-L-methionine + H+ <=> S-Adenosylmethioninamine + CO2 (R00178, EC 4.1.1.50). Catalysed by S-adenosylmethionine decarboxylase: 119101413, 119101508.
Step 4: S-Adenosylmethioninamine + Putrescine => Spermidine. S-Adenosylmethioninamine + Putrescine <=> 5'-Methylthioadenosine + Spermidine (R01920, EC 2.5.1.16). Catalysed by spermidine synthase: SpdS (119105853).

Further reactions:
L-Glutamate 5-semialdehyde => L-Glutamate. L-Glutamate 5-semialdehyde + NADP+ + H2O <=> L-Glutamate + NADPH + H+ (R13148, EC 1.2.1.88). Catalysed by 1-pyrroline-5-carboxylate dehydrogenase: P5CDh1 (119096333).
L-Arginine => L-Arginine phosphate. ATP + L-Arginine <=> ADP + L-Arginine phosphate (R00554, EC 2.7.3.3). Catalysed by arginine kinase: 119094884, 119094885, 119095380, 119099940.
L-Arginine => N(omega)-Hydroxyarginine. L-Arginine + Oxygen + NADPH + H+ <=> N(omega)-Hydroxyarginine + NADP+ + H2O (R00558, EC 1.14.13.39). Catalysed by nitric-oxide synthase, brain: 119099496.
N(omega)-Hydroxyarginine => Nitric oxide. NADPH + 2 N(omega)-Hydroxyarginine + 2 Oxygen + H+ <=> NADP+ + 2 Nitric oxide + 2 L-Citrulline + 2 H2O (R00111, EC 1.14.13.39). Catalysed by nitric-oxide synthase, brain: 119099496.
4-Aminobutanoate => Homocarnosine. Homocarnosine + H2O <=> 4-Aminobutanoate + L-Histidine (R01992, EC 3.4.13.18). Catalysed by cytosolic nonspecific dipeptidase: Cndp2 (119092052).
4-Aminobutyraldehyde => 4-Aminobutanoate. 4-Aminobutyraldehyde + NADP+ + H2O <=> 4-Aminobutanoate + NADPH + H+ (R01986, EC 1.2.1.3). Catalysed by aldehyde dehydrogenase (NAD+): 119091713, 119113687, 119113735; aldehyde dehydrogenase family 9 member A1: 119110450, 119110456; aldehyde dehydrogenase family 7 member A1: Aldh7A1.
4-Aminobutyraldehyde => 4-Aminobutanoate. 4-Aminobutyraldehyde + NAD+ + H2O <=> 4-Aminobutanoate + NADH + H+ (R02549, EC 1.2.1.3). Catalysed by aldehyde dehydrogenase (NAD+): 119091713, 119113687, 119113735; aldehyde dehydrogenase family 9 member A1: 119110450, 119110456; aldehyde dehydrogenase family 7 member A1: Aldh7A1.
Putrescine => N-Acetylputrescine. Acetyl-CoA + Putrescine <=> CoA + N-Acetylputrescine (R01154, EC 2.3.1.57). Catalysed by diamine N-acetyltransferase: 119112760.
S-Adenosylmethioninamine + Spermidine => Spermine. S-Adenosylmethioninamine + Spermidine <=> 5'-Methylthioadenosine + Spermine (R02869, EC 2.5.1.22). Catalysed by spermine synthase: 119100881, 119100882.
L-Glutamate 5-semialdehyde => L-Glutamate. L-Glutamate 5-semialdehyde + NAD+ + H2O <=> L-Glutamate + NADH + H+ (R00245, EC 1.2.1.88). Catalysed by 1-pyrroline-5-carboxylate dehydrogenase: P5CDh1.
(S)-1-Pyrroline-5-carboxylate => L-Glutamate. (S)-1-Pyrroline-5-carboxylate + NAD+ + 2 H2O <=> L-Glutamate + NADH + H+ (R00707, EC 1.2.1.88). Catalysed by 1-pyrroline-5-carboxylate dehydrogenase: P5CDh1.
L-Proline => Hydroxyproline. L-Proline + 2-Oxoglutarate + Oxygen <=> Hydroxyproline + Succinate + CO2 (R01252, EC 1.14.11.2). Catalysed by prolyl 4-hydroxylase: 119091980, 119104927, 119107704, 119111394, 119111397.
Hydroxyproline => L-1-Pyrroline-3-hydroxy-5-carboxylate. Hydroxyproline + Quinone <=> L-1-Pyrroline-3-hydroxy-5-carboxylate + Hydroquinone (R03295, EC 1.5.5.3). Catalysed by hydroxyproline dehydrogenase: 119094904, 119094914, 119095844, 119110169.
L-1-Pyrroline-3-hydroxy-5-carboxylate => Hydroxyproline. Hydroxyproline + NAD+ <=> L-1-Pyrroline-3-hydroxy-5-carboxylate + NADH + H+ (R03291, EC 1.5.1.2). Catalysed by pyrroline-5-carboxylate reductase: 119091789, 119091808, 119095515, 119101435, 119108091, 119110360.
L-1-Pyrroline-3-hydroxy-5-carboxylate => Hydroxyproline. Hydroxyproline + NADP+ <=> L-1-Pyrroline-3-hydroxy-5-carboxylate + NADPH + H+ (R03293, EC 1.5.1.2). Catalysed by pyrroline-5-carboxylate reductase: 119091789, 119091808, 119095515, 119101435, 119108091, 119110360.
L-4-Hydroxyglutamate semialdehyde => L-erythro-4-Hydroxyglutamate. L-erythro-4-Hydroxyglutamate + NADH + H+ <=> L-4-Hydroxyglutamate semialdehyde + NAD+ + H2O (R05051, EC 1.2.1.88). Catalysed by 1-pyrroline-5-carboxylate dehydrogenase: P5CDh1.
L-erythro-4-Hydroxyglutamate => (4R)-4-Hydroxy-2-oxoglutarate. L-erythro-4-Hydroxyglutamate + 2-Oxoglutarate <=> (4R)-4-Hydroxy-2-oxoglutarate + L-Glutamate (R05052, EC 2.6.1.1). Catalysed by aspartate aminotransferase, cytoplasmic: 119089504, 119089506; aspartate aminotransferase, mitochondrial: 119093709.
(4R)-4-Hydroxy-2-oxoglutarate => Glyoxylate + Pyruvate. (4R)-4-Hydroxy-2-oxoglutarate <=> Pyruvate + Glyoxylate (R00471, EC 4.1.3.16). Catalysed by 4-hydroxy-2-oxoglutarate aldolase: 119112206.
L-1-Pyrroline-3-hydroxy-5-carboxylate => L-erythro-4-Hydroxyglutamate. L-1-Pyrroline-3-hydroxy-5-carboxylate + NAD+ + 2 H2O <=> L-erythro-4-Hydroxyglutamate + NADH + H+ (R04444, EC 1.2.1.88). Catalysed by 1-pyrroline-5-carboxylate dehydrogenase: P5CDh1.
L-1-Pyrroline-3-hydroxy-5-carboxylate => L-erythro-4-Hydroxyglutamate. L-1-Pyrroline-3-hydroxy-5-carboxylate + NADP+ + 2 H2O <=> L-erythro-4-Hydroxyglutamate + NADPH + H+ (R04445, EC 1.2.1.88). Catalysed by 1-pyrroline-5-carboxylate dehydrogenase: P5CDh1.
D-Proline => 1-Pyrroline-2-carboxylate. D-Proline + Oxygen <=> 1-Pyrroline-2-carboxylate + Hydrogen peroxide (R02894, EC 1.4.3.3). Catalysed by D-amino-acid oxidase: 119096798, 119097049, 119104577.
Peptide => L-Proline. Peptide + H2O <=> L-Proline + Peptide (R00135, EC 3.4.11.5). Catalysed by cytosol aminopeptidase: 119098299, 119098553, 119098558.
trans-3-Hydroxy-L-proline => 1-Pyrroline-2-carboxylate. trans-3-Hydroxy-L-proline <=> 1-Pyrroline-2-carboxylate + H2O (R04374, EC 4.2.1.77). Catalysed by trans-L-3-hydroxyproline dehydratase: 119092077.

Modules complete in this genome:
Polyamine biosynthesis, arginine => ornithine => putrescine (M00134)
GABA biosynthesis, eukaryotes, putrescine => GABA (M00135)
Proline biosynthesis, glutamate => proline (M00015)
Proline degradation, proline => glutamate (M00970)
Proline metabolism (M00972)
